MapMan bin: RNA biosynthesis > RNA polymerase II-dependent transcription > pre-initiation complex > TFIId basal transcription regulation complex > TAF11 component
Species: Arabidopsis thaliana
Database: MapMan bin assignment (Mercator4 X4, Ensembl Plants 39)
Identifier: 15.3.2.3.11
Parent bin: RNA biosynthesis > RNA polymerase II-dependent transcription > pre-initiation complex > TFIId basal transcription regulation complex

Genes assigned to this bin (1):
- TAF11b (TBP-associated factor 11B)
